A KEGG organism pathway
Organism: Legionella spiritensis (Prokaryotes > Bacteria > other Gammaproteobacteria > Legionella)
The steps and any description are KEGG's general ones. This genome's genes are matched to them by orthology.

## Reaction sequence 1
1. Glycine + Lipoylprotein <=> [Protein]-S8-aminomethyldihydrolipoyllysine + CO2 (R03425, EC 1.4.4.2). Catalysed by glycine cleavage system P protein (glycine dehydrogenase) subunit 1: gcsA (NCTC12082_02165); glycine cleavage system P protein (glycine dehydrogenase) subunit 2: gcsB (NCTC12082_02163).
2. [Protein]-S8-aminomethyldihydrolipoyllysine + Tetrahydrofolate <=> Dihydrolipoylprotein + 5,10-Methylenetetrahydrofolate + Ammonia (R04125, EC 2.1.2.10). Catalysed by glycine cleavage system T protein (aminomethyltransferase): gcvT (NCTC12082_02167).
3. Dihydrolipoylprotein => Lipoylprotein. Dihydrolipoylprotein + NAD+ <=> Lipoylprotein + NADH + H+ (R03815, EC 1.8.1.4). Catalysed by dihydrolipoyl dehydrogenase: lpdA (NCTC12082_00734).
4. From the substrate of step 2: Glycine + Tetrahydrofolate => Ammonia + 5,10-Methylenetetrahydrofolate. Glycine + Tetrahydrofolate + NAD+ <=> 5,10-Methylenetetrahydrofolate + Ammonia + CO2 + NADH + H+ (R01221, EC 1.4.1.27). Catalysed by glycine cleavage system P protein (glycine dehydrogenase) subunit 1: gcsA; glycine cleavage system P protein (glycine dehydrogenase) subunit 2: gcsB; dihydrolipoyl dehydrogenase: lpdA; glycine cleavage system T protein (aminomethyltransferase): gcvT; glycine cleavage system H protein: gcvH (NCTC12082_02166).

## Further reactions
  L-Aspartate => 4-Phospho-L-aspartate. ATP + L-Aspartate <=> ADP + 4-Phospho-L-aspartate (R00480, EC 2.7.2.4). Catalysed by bifunctional diaminopimelate decarboxylase / aspartate kinase: lysAC (NCTC12082_02925).
  4-Phospho-L-aspartate => L-Aspartate 4-semialdehyde. L-Aspartate 4-semialdehyde + Orthophosphate + NADP+ <=> 4-Phospho-L-aspartate + NADPH + H+ (R02291, EC 1.2.1.11). Catalysed by aspartate-semialdehyde dehydrogenase: asd (NCTC12082_02810).
  Glycine <=> L-Serine. 5,10-Methylenetetrahydrofolate + Glycine + H2O <=> Tetrahydrofolate + L-Serine (R00945, EC 2.1.2.1). Catalysed by glycine hydroxymethyltransferase: glyA (NCTC12082_02900).
  L-Serine => Pyruvate. L-Serine <=> Pyruvate + Ammonia (R00220, EC 4.3.1.17). Catalysed by L-serine dehydratase: tdcG (NCTC12082_00782).
  3-Phosphonooxypyruvate <=> O-Phospho-L-serine. O-Phospho-L-serine + 2-Oxoglutarate <=> 3-Phosphonooxypyruvate + L-Glutamate (R04173, EC 2.6.1.52). Catalysed by phosphoserine aminotransferase: serC (NCTC12082_00413).
  Ectoine => 5-Hydroxyectoine. Ectoine + 2-Oxoglutarate + Oxygen <=> 5-Hydroxyectoine + Succinate + CO2 (R08050, EC 1.14.11.55). Catalysed by ectoine hydroxylase: NCTC12082_02698.
  L-Threonine <=> Glycine. L-Threonine <=> Glycine + Acetaldehyde (R00751, EC 4.1.2.48). Catalysed by threonine aldolase: ltaE (NCTC12082_00630).
  Glycine <=> L-2-Amino-3-oxobutanoic acid. Acetyl-CoA + Glycine <=> CoA + L-2-Amino-3-oxobutanoic acid (R00371, EC 2.3.1.29). Catalysed by glycine C-acetyltransferase: kbl (NCTC12082_02883).
  Glycine <=> L-Allothreonine. L-Allothreonine <=> Glycine + Acetaldehyde (R06171, EC 4.1.2.48). Catalysed by threonine aldolase: ltaE.
  L-Allothreonine => L-2-Amino-3-oxobutanoic acid. L-Allothreonine + NADP+ <=> L-2-Amino-3-oxobutanoic acid + NADPH + H+ (R10851, EC 1.1.1.381). Catalysed by 3-hydroxy acid dehydrogenase / malonic semialdehyde reductase: ydfG (NCTC12082_00533).
  L-Threonine => L-2-Amino-3-oxobutanoic acid. L-Threonine + NAD+ <=> L-2-Amino-3-oxobutanoic acid + NADH + H+ (R01465, EC 1.1.1.103). Catalysed by threonine 3-dehydrogenase: tdh (NCTC12082_02884).
  L-Serine => Phosphatidylserine. CDP-diacylglycerol + L-Serine <=> CMP + Phosphatidylserine (R01800, EC 2.7.8.8). Catalysed by CDP-diacylglycerol---serine O-phosphatidyltransferase: pssA (NCTC12082_02656).
  L-Serine => L-Tryptophan. L-Serine + Indoleglycerol phosphate <=> L-Tryptophan + D-Glyceraldehyde 3-phosphate + H2O (R02722, EC 4.2.1.20). Catalysed by tryptophan synthase alpha chain: trpA (NCTC12082_00755); tryptophan synthase beta chain: trpB (NCTC12082_00756).
  2-Phospho-D-glycerate <=> 3-Phospho-D-glycerate (R01518, EC 5.4.2.12). Catalysed by 2,3-bisphosphoglycerate-independent phosphoglycerate mutase: gpmI (NCTC12082_02676).

Name of this pathway: Glycine, serine and threonine metabolism - Legionella spiritensis
KEGG pathway lss00260
Class: Metabolism > Amino acid metabolism

## Modules complete in this genome
  Glycine cleavage system (M00621)
